Organism: Populus trichocarpa
Source: MapMan bin assignment (PLAZA 5.0)

Molybdopterin sulfurase (1):
- LOC7483072 (molybdenum cofactor sulfurase)

MapMan bin: Coenzyme metabolism > molybdenum cofactor biosynthesis > modification
Identifier: 7.1.4
Parent bin: Coenzyme metabolism > molybdenum cofactor biosynthesis
Child terms with annotated genes: Coenzyme metabolism > molybdenum cofactor biosynthesis > modification > molybdopterin sulfurase (ABA3) (1)
